# Monobactam biosynthesis - Geobacillus icigianus
KEGG pathway gic00261
Organism: Geobacillus icigianus (Prokaryotes > Bacteria > Bacilli > Geobacillus)
Projected from a reference pathway through KEGG orthologs, so not all of it need apply to this organism.
Only part of this genome's gene assignments is listed here.
Class: Metabolism > Biosynthesis of other secondary metabolites

Reactions
* Sulfate => Adenylyl sulfate. ATP + Sulfate <=> Diphosphate + Adenylyl sulfate (R00529, EC 2.7.7.4). Catalysed by sulfate adenylyltransferase: sat (ACPVTF_02860).
* (2S,4S)-4-Hydroxy-2,3,4,5-tetrahydrodipicolinate => 2,3,4,5-Tetrahydrodipicolinate. 2,3,4,5-Tetrahydrodipicolinate + NAD+ + H2O <=> (2S,4S)-4-Hydroxy-2,3,4,5-tetrahydrodipicolinate + NADH + H+ (R04198, EC 1.17.1.8). Catalysed by 4-hydroxy-tetrahydrodipicolinate reductase: dapB (ACPVTF_11280).
* (2S,4S)-4-Hydroxy-2,3,4,5-tetrahydrodipicolinate => 2,3,4,5-Tetrahydrodipicolinate. 2,3,4,5-Tetrahydrodipicolinate + NADP+ + H2O <=> (2S,4S)-4-Hydroxy-2,3,4,5-tetrahydrodipicolinate + NADPH + H+ (R04199, EC 1.17.1.8). Catalysed by 4-hydroxy-tetrahydrodipicolinate reductase: dapB.

Other genes on the map
* asd (ACPVTF_07145): aspartate-semialdehyde dehydrogenase [K00133; EC 1.2.1.11]
